Nucleotide excision repair - Klebsiella terrigena
KEGG pathway rtg03420
Organism: Klebsiella terrigena (Prokaryotes > Bacteria > Enterobacteria > Klebsiella)
Genes are placed on KEGG's reference pathway by orthology. The organism may not use every step.
Class: Genetic Information Processing > Replication and repair

## Genes
- mfd_3 (NCTC13098_04429): Transcription-repair-coupling factor [K03723; EC 5.6.2.4]
- uvrA (NCTC13098_06841): Excinuclease ABC subunit [K03701]
- uvrB_3 (NCTC13098_05228): Excinuclease ABC subunit [K03702]
- uvrC_1 (NCTC13098_02661): Excinuclease ABC subunit [K03703]
